Siroheme biosynthesis in Xenorhabdus nematophila ATCC 19061

Class: Porphyrin-containing compound metabolism. Proteins placed by automatic annotation (unreviewed entries).

Sub-pathway: precorrin-2 from uroporphyrinogen III
Step 1 of 1: uroporphyrinogen-III C-methyltransferase (EC 2.1.1.107); sirohydrochlorin ferrochelatase (EC 4.99.1.4); precorrin-2 dehydrogenase (EC 1.3.1.76). Genes: cysG (XNC1_3857, D3VBP9)
  uroporphyrinogen III + 2 S-adenosyl-L-methionine = precorrin-2 + 2 S-adenosyl-L-homocysteine + H(+) [RHEA:32459]
  siroheme + 2 H(+) = sirohydrochlorin + Fe(2+) [RHEA:24360]
  precorrin-2 + NAD(+) = sirohydrochlorin + NADH + 2 H(+) [RHEA:15613]

Not placed at a step:
Other members. Genes: XNC1_1147 (D3V920)
